Threonine biosynthesis in Plantibacter sp. PA-3-X8

Genome GCF_003856975.1 (Actinomycetota); 2 of 3 orthologous groups present.

- ThrB, Homoserine kinase (COG0083; EC 2.7.1.39): EAO79_RS16180 (WP_124769594.1, 318 aa)
- ThrC, Threonine synthase (COG0498; EC 4.2.3.1): EAO79_RS07580 (WP_124768599.1, 481 aa)
Not found in this genome: SrkA (COG2334)
